Organism: Bifidobacterium oedipodis. Proteins placed by automatic annotation (unreviewed entries).

Sub-pathway: S-adenosyl-L-methionine from L-methionine
Step 1 of 1: methionine adenosyltransferase (EC 2.5.1.6). Genes: metK (G1C95_0861, A0A7Y0HS66)
  L-methionine + ATP + H2O = S-adenosyl-L-methionine + phosphate + diphosphate [RHEA:21080]

Pathway: S-adenosyl-L-methionine biosynthesis (amino-acid biosynthesis) in Bifidobacterium oedipodis.
